Organism: Flaviramulus BrNp1-15, genome GCF_022259695.1 (Bacteroidota); 7 of 13 orthologous groups of one pathway present.

- PanB, Ketopantoate hydroxymethyltransferase (COG0413; EC 2.1.2.11): MBM09_RS08545 (WP_238673285.1, 272 aa)
  (6R)-5,10-methylene-5,6,7,8-tetrahydrofolate + 3-methyl-2-oxobutanoate + H2O = 2-dehydropantoate + (6S)-5,6,7,8-tetrahydrofolate
- PanD, Aspartate 1-decarboxylase (COG0853; EC 4.1.1.11): MBM09_RS02770 (WP_238675327.1, 116 aa)
  L-aspartate + H(+) = beta-alanine + CO2
- GadA, Aspartate 1-decarboxylase (COG0076; EC 4.1.1.11): MBM09_RS11605 (WP_238673893.1, 456 aa)
  L-aspartate + H(+) = beta-alanine + CO2
- PanC, Pantothenate synthetase (pantoate--beta-alanine ligase, AMP-forming) (COG0414; EC 6.3.2.1): MBM09_RS02765 (WP_238675326.1, 283 aa)
  (R)-pantoate + beta-alanine + ATP = (R)-pantothenate + AMP + diphosphate + H(+)
- CoaBC, Phosphopantothenoylcysteine synthetase (COG0452; EC 4.1.1.36;EC 6.3.2.5): MBM09_RS06505 (WP_238676038.1, 403 aa)
  N-[(R)-4-phosphopantothenoyl]-L-cysteine + H(+) = (R)-4'-phosphopantetheine + CO2; (R)-4'-phosphopantothenate + L-cysteine + CTP = N-[(R)-4-phosphopantothenoyl]-L-cysteine + CMP + diphosphate + H(+)
- CoaD, Phosphopantetheine adenylyltransferase (COG0669; EC 2.7.7.3): MBM09_RS13500 (WP_238674247.1, 151 aa)
  (R)-4'-phosphopantetheine + ATP + H(+) = 3'-dephospho-CoA + diphosphate
- CoaE, Dephospho-CoA kinase (COG0237; EC 2.7.1.24): MBM09_RS06535 (WP_238676044.1, 194 aa)
  3'-dephospho-CoA + ATP = ADP + CoA + H(+)
Not found in this genome: PanE (COG1893), aPPS (COG1701), CoaA (COG1072), PanK (COG5146), PoK (COG1829), CAB4 (COG1019)

Pathway or system: Pantothenate/CoA biosynthesis.
